# Protein modification > hydroxylation

Organism: Phyllostachys edulis
Source: MapMan bin assignment (PLAZA 5.0)

Protein modification > hydroxylation > prolyl hydroxylase (17):
- PH02Gene19432
- PH02Gene14851
- PH02Gene05568
- PH02Gene39727
- PH02Gene16305
- PH02Gene15799
- PH02Gene27757
- PH02Gene10636
- PH02Gene15773
- PH02Gene21945
- PH02Gene03444
- PH02Gene02405
- PH02Gene35985
- PH02Gene29104
- PH02Gene14628
- PH02Gene35303
- PH02Gene36191

Identifier: 18.9
Parent bin: Protein modification
Child terms with annotated genes: Protein modification > hydroxylation > prolyl hydroxylase (17)
